One subsystem of Path2Models BMID000000141759, a genome-scale metabolic model of Dictyostelium discoideum AX4: 25 reactions and 14 genes.
The model assigns no subsystems; reactions are grouped by the KEGG pathway of their KEGG reaction, so a group may be only a fragment of its pathway. Arrows are two-way because the pipeline did not curate directions.

1. 5,10-methylenetetrahydrofolate,NADPH:dUMP C-methyltransferase, EC 2.1.1.148
   H(+) + (6R)-5,10-methylenetetrahydrofolate + dUMP + NADPH ⇌ dTMP + NADP(+) + (6S)-5,6,7,8-tetrahydrofolate  (intracellular)
   Genes: thyA [DDB_G0280045]

2. 5,6,7,8-tetrahydrofolate:NADP+ oxidoreductase, EC 1.5.1.3
   H(+) + dihydrofolate(2-) + NADPH ⇌ NADP(+) + (6S)-5,6,7,8-tetrahydrofolate  (intracellular)
   Genes: DDB_G0286755

3. dihydrofolate:NADP+ oxidoreductase, EC 1.5.1.3
   H(+) + NADPH + folate ⇌ dihydrofolate(2-) + NADP(+)  (intracellular)
   Genes: DDB_G0286755

4. 5,6,7,8-tetrahydrofolate:NAD+ oxidoreductase, EC 1.5.1.3
   H(+) + NADH(2-) + dihydrofolate(2-) ⇌ (6S)-5,6,7,8-tetrahydrofolate + NAD(+)  (intracellular)
   Genes: DDB_G0286755

5. 5,10-methylenetetrahydrofolate:NAD+ oxidoreductase, EC 1.5.1.15, 1.5.1.5
   (6R)-5,10-methylenetetrahydrofolate + NAD(+) ⇌ NADH(2-) + (6R)-5,10-methenyltetrahydrofolate  (intracellular)
   Genes: thfA [DDB_G0277725]

6. R04326, EC 2.1.2.2
   H2O + N(1)-(5-phospho-D-ribosyl)glycinamide(1-) + (6R)-5,10-methenyltetrahydrofolate ⇌ 2 H(+) + N(2)-formyl-N(1)-(5-phospho-D-ribosyl)glycinamide(2-) + (6S)-5,6,7,8-tetrahydrofolate  (intracellular)
   Genes: purN [DDB_G0288985]

7. 10-Formyltetrahydrofolate:5'-phosphoribosylglycinamide formyltransferase, EC 2.1.2.2
   H(+) + N(2)-formyl-N(1)-(5-phospho-D-ribosyl)glycinamide(2-) + (6S)-5,6,7,8-tetrahydrofolate ⇌ 10-formyltetrahydrofolate(2-) + N(1)-(5-phospho-D-ribosyl)glycinamide(1-)  (intracellular)
   Genes: purN [DDB_G0288985] or purH [DDB_G0277087] or fthS [DDB_G0290397]

8. 10-Formyltetrahydrofolate:5'-phosphoribosyl-5-amino-4-imidazolecarboxamide formyltransferase, EC 2.1.2.3
   10-formyltetrahydrofolate(2-) + 5-amino-1-(5-phospho-D-ribosyl)imidazole-4-carboxamide(2-) ⇌ 5-formamido-1-(5-phospho-D-ribosyl)imidazole-4-carboxamide(2-) + (6S)-5,6,7,8-tetrahydrofolate  (intracellular)
   Genes: purH [DDB_G0277087] or purN [DDB_G0288985] or fthS [DDB_G0290397]

9. 5,10-Methylenetetrahydrofolate:glycine hydroxymethyltransferase, EC 2.1.2.1
   (6R)-5,10-methylenetetrahydrofolate + H2O + glycine ⇌ L-serine + (6S)-5,6,7,8-tetrahydrofolate  (intracellular)
   Genes: shmt1 [DDB_G0277947] or shmt2 [DDB_G0291652] or gcvT [DDB_G0292326]

10. S-aminomethyldihydrolipoylprotein:(6S)-tetrahydrofolate aminomethyltransferase (ammonia-forming), EC 2.1.2.10
   NH4(+) + dihydrolipoylprotein + (6R)-5,10-methylenetetrahydrofolate ⇌ (6S)-5,6,7,8-tetrahydrofolate + S(8)-aminomethyldihydrolipoylprotein  (intracellular)
   Genes: gcvT [DDB_G0292326] or shmt1 [DDB_G0277947] or shmt2 [DDB_G0291652]

11. 5-Methyltetrahydrofolate:L-homocysteine S-methyltransferase, EC 2.1.1.13, 2.1.1.14
   L-methionine zwitterion + (6S)-5,6,7,8-tetrahydrofolate ⇌ homocysteine zwitterion + 5-methyltetrahydrofolate(2-)  (intracellular)
   Genes: mtr [DDB_G0284699] or DDB_G0279211

12. 5-methyltetrahydrofolate:NADP+ oxidoreductase, EC 1.5.1.20, 1.7.99.5
   H(+) + (6R)-5,10-methylenetetrahydrofolate + NADPH ⇌ 5-methyltetrahydrofolate(2-) + NADP(+)  (intracellular)
   Genes: DDB_G0279137

13. 5-methyltetrahydrofolate:NAD+ oxidoreductase, EC 1.5.1.20
   H(+) + NADH(2-) + (6R)-5,10-methylenetetrahydrofolate ⇌ 5-methyltetrahydrofolate(2-) + NAD(+)  (intracellular)
   Genes: DDB_G0279137

14. 5-methyltetrahydrofolate:ferredoxin oxidoreductase, EC 1.5.7.1
   2 H(+) + 2 reduced ferredoxin + (6R)-5,10-methylenetetrahydrofolate ⇌ 2 oxidized ferredoxin + 5-methyltetrahydrofolate(2-)  (intracellular)
   Genes: DDB_G0279137

15. dihydrofolate:NAD+ oxidoreductase, EC 1.5.1.3
   H(+) + NADH(2-) + folate ⇌ dihydrofolate(2-) + NAD(+)  (intracellular)
   Genes: DDB_G0286755

16. 5,6,7,8-tetrahydrofolate:NAD+ oxidoreductase, EC 1.5.1.3
   2 H(+) + 2 NADH(2-) + folate ⇌ (6S)-5,6,7,8-tetrahydrofolate + 2 NAD(+)  (intracellular)
   Genes: DDB_G0286755

17. 5-Formiminotetrahydrofolate:L-glutamate N-formiminotransferase, EC 2.1.2.5, 4.3.1.4
   L-glutamate + 5-formimidoyltetrahydrofolate(2-) ⇌ N-formimidoyl-L-glutamate(1-) + (6S)-5,6,7,8-tetrahydrofolate  (intracellular)
   Genes: ftcd [DDB_G0287977]

18. 5-Formyltetrahydrofolate:L-glutamate N-formiminotransferase, EC 2.1.2.5
   H(+) + N-formyl-L-glutamate(2-) + (6S)-5,6,7,8-tetrahydrofolate ⇌ L-glutamate + 5-Formyltetrahydrofolate  (intracellular)
   Genes: ftcd [DDB_G0287977]

19. S-Aminomethyldihydrolipoylprotein:(6S)-tetrahydrofolate aminomethyltransferase (ammonia-forming), EC 2.1.2.10
   H2O + (6R)-5,10-methenyltetrahydrofolate ⇌ H(+) + 5-Formyltetrahydrofolate  (intracellular)
   Genes: gcvT [DDB_G0292326]

20. 10-Formyltetrahydrofolate:L-methionyl-tRNA N-formyltransferase, EC 2.1.2.9
   (6S)-5,6,7,8-tetrahydrofolate + N-formylmethionyl-tRNA(fMet) ⇌ 10-formyltetrahydrofolate(2-) + Met-tRNA(Met)  (intracellular)
   Genes: DDB_G0277347

21. Formate:tetrahydrofolate ligase (ADP-forming), EC 3.5.4.9, 6.3.4.3
   ATP + formate + (6S)-5,6,7,8-tetrahydrofolate ⇌ 10-formyltetrahydrofolate(2-) + ADP + phosphate  (intracellular)
   Genes: fthS [DDB_G0290397] or purH [DDB_G0277087] or purN [DDB_G0288985]

22. 5,6,7,8-tetrahydrofolate:NADP+ oxidoreductase, EC 1.5.1.3
   2 H(+) + 2 NADPH + folate ⇌ 2 NADP(+) + (6S)-5,6,7,8-tetrahydrofolate  (intracellular)
   Genes: DDB_G0286755

23. 5,10-methylenetetrahydrofolate:NADP+ oxidoreductase, EC 1.5.1.5
   (6R)-5,10-methylenetetrahydrofolate + NADP(+) ⇌ (6R)-5,10-methenyltetrahydrofolate + NADPH  (intracellular)
   Genes: thfA [DDB_G0277725]

24. 5-Formiminotetrahydrofolate ammonia-lyase (cyclizing), EC 4.3.1.4
   2 H(+) + 5-formimidoyltetrahydrofolate(2-) ⇌ NH4(+) + (6R)-5,10-methenyltetrahydrofolate  (intracellular)
   Genes: ftcd [DDB_G0287977]

25. 5,10-Methylenetetrahydrofolate:D-alanine 2-hydroxymethyltransferase, EC 2.1.2.7
   D-alanine zwitterion + (6R)-5,10-methylenetetrahydrofolate + H2O ⇌ 2-methylserine zwitterion + (6S)-5,6,7,8-tetrahydrofolate  (intracellular)
   Genes: shmt1 [DDB_G0277947] or shmt2 [DDB_G0291652] or gcvT [DDB_G0292326]

Subsystem: One carbon pool by folate